Malonyl-CoA biosynthesis in Ignelater luminosus

Class: Lipid metabolism. Proteins placed by automatic annotation (unreviewed entries).

Sub-pathway: malonyl-CoA from acetyl-CoA
Step 1 of 1: biotin carboxylase (EC 6.3.4.14); acetyl-CoA carboxylase (EC 6.4.1.2). Genes: ILUMI_10176 (A0A8K0CYE6)
  N(6)-biotinyl-L-lysyl-[protein] + hydrogencarbonate + ATP = N(6)-carboxybiotinyl-L-lysyl-[protein] + ADP + phosphate + H(+) [RHEA:13501]
  hydrogencarbonate + acetyl-CoA + ATP = malonyl-CoA + ADP + phosphate + H(+) [RHEA:11308]
